One subsystem of EMBL GEMs Photobacterium galatheae S2753, a genome-scale metabolic model of Photobacterium galatheae S2753: 3 reactions and 3 genes.
The model file names no subsystems; reactions are grouped by the subsystem or pathway that their identifiers have in BiGG, VMH, KEGG or MetaCyc, so a group may be only a fragment of its pathway.

reaction | equation | compartment | EC | gene rule | PMID
Fatty acid  CoA ligase  hexadecanoate | ATP + CoA + Hexadecanoate (n-C16:0) -> AMP + Palmitoyl-CoA (n-C16:0CoA) + Diphosphate | cytosol | 6.2.1.3 | WP_036750286.1 or WP_036754281.1 or WP_036756713.1 | -
Fatty acid  CoA ligase  hexadecenoate | ATP + CoA + Hexadecenoate (n-C16:1) -> AMP + Hexadecenoyl-CoA (n-C16:1CoA) + Diphosphate | cytosol | - | WP_036756713.1 | -
Fatty acid  CoA ligase  octadecenoate | ATP + CoA + Octadecenoate (n-C18:1) -> AMP + Octadecenoyl-CoA (n-C18:1CoA) + Diphosphate | cytosol | - | WP_036756713.1 | -

Genes: WP_036750286.1, WP_036754281.1, WP_036756713.1

Subsystem: Fatty acid activation